Path2Models BMID000000141783: Alanine, aspartate and glutamate metabolism
Organism: Vibrio sp. (strain Ex25)
34 reactions and 73 genes.
The model assigns no subsystems; reactions are grouped by the KEGG pathway of their KEGG reaction, so a group may be only a fragment of its pathway. Arrows are two-way because the pipeline did not curate directions.

reaction | equation | compartment | EC | gene rule | PMID
MNXR55597_i: 5-phosphoribosylamine:diphosphate phospho-alpha-D-ribosyltransferase (glutamate-amidating) | H2O + L-glutamine zwitterion + 5-phosphoribosyl diphosphate ⇌ diphosphate(3-) + 5-phosphonato-D-ribosylaminium(1-) + L-glutamate | intracellular | 2.4.2.14 | purF or MetaCyc_GJJG_270_MONOMER or MetaCyc_GJJG_1370_MONOMER | -
MNXR33037_i: hydrogen-carbonate:L-glutamine amido-ligase (ADP-forming, carbamate-phosphorylating) | H2O + 2 ATP + L-glutamine zwitterion + bicarbonate ⇌ 2 H(+) + carbamoyl phosphate(2-) + 2 ADP + L-glutamate + phosphate | intracellular | 6.3.5.5 | carB or carA or MetaCyc_GJJG_1222_MONOMER or MetaCyc_GJJG_3009_MONOMER or MetaCyc_GJJG_3010_MONOMER | -
MNXR856_i: carbamoyl-phosphate:L-aspartate carbamoyltransferase | H(+) + N-carbamoyl-L-aspartate(2-) + phosphate ⇌ carbamoyl phosphate(2-) + L-aspartate(1-) | intracellular | 2.1.3.2 | pyrI or pyrB or MetaCyc_GJJG_876_MONOMER or MetaCyc_GJJG_877_MONOMER | -
MNXR54990_i: IMP:L-aspartate ligase (GDP-forming) | H(+) + IMP(2-) + L-aspartate(1-) + GTP ⇌ 2 H(+) + GDP(2-) + N(6)-(1,2-dicarboxylatoethyl)-AMP(4-) + phosphate | intracellular | 6.3.4.4 | VEA_RS18210 or VEA_RS03445 or MetaCyc_GJJG_3712_MONOMER or MetaCyc_GJJG_712_MONOMER | -
MNXR514_i: N6-(1,2-dicarboxyethyl)AMP AMP-lyase (fumarate-forming) | AMP + fumarate(2-) ⇌ N(6)-(1,2-dicarboxylatoethyl)-AMP(4-) | intracellular | 4.3.2.2 | purB or MetaCyc_GJJG_2355_MONOMER | -
MNXR33036_i: L-aspartate:L-glutamine amido-ligase (AMP-forming) | H2O + ATP + L-glutamine zwitterion + L-aspartate(1-) ⇌ H(+) + diphosphate(3-) + AMP + L-asparagine zwitterion + L-glutamate | intracellular | 6.3.5.4 | asnB or ansB or ansA or gltB or VEA_RS14705 or gltB or VEA_RS14715 or MetaCyc_GJJG_2635_MONOMER | -
MNXR842_i: L-Asparagine amidohydrolase | NH4(+) + L-aspartate(1-) ⇌ L-asparagine zwitterion + H2O | intracellular | 3.5.1.1, 3.5.1.38, 3.5.5.4 | ansB or ansA or asnB or MetaCyc_GJJG_3713_MONOMER or MetaCyc_GJJG_1403_MONOMER | -
MNXR844_i: L-aspartate:ammonia ligase (AMP-forming) | H(+) + diphosphate(3-) + AMP + L-asparagine zwitterion ⇌ NH4(+) + ATP + L-aspartate(1-) | intracellular | 6.3.1.1, 6.3.5.4 | ansB or ansA or asnB or MetaCyc_GJJG_2635_MONOMER | -
MNXR6487_i: aspartate racemase | D-aspartate(1-) ⇌ L-aspartate(1-) | intracellular | 5.1.1.13 | VEA_RS15540 or MetaCyc_GJJG_3165_MONOMER | -
MNXR863_i: L-Aspartic acid:oxygen oxidoreductase (deaminating) | H2O + dioxygen + L-aspartate(1-) ⇌ NH4(+) + hydrogen peroxide + oxaloacetate | intracellular | 1.4.3.15, 1.4.3.16, 1.4.3.2 | nadB | -
MNXR869_i: L-Aspartate ammonia-lyase | NH4(+) + fumarate(2-) ⇌ L-aspartate(1-) | intracellular | 3.5.1.38, 4.3.1.1 | aspA or MetaCyc_GJJG_650_MONOMER | -
MNXR32641_i: L-Aspartate:2-oxoglutarate aminotransferase | oxaloacetate + L-glutamate ⇌ 2-oxoglutarate + L-aspartate(1-) | intracellular | 2.6.1.1 | VEA_RS15605 or VEA_RS12425 or MetaCyc_GJJG_2536_MONOMER or MetaCyc_GJJG_3178_MONOMER or MetaCyc_GJJG_3679_MONOMER or MetaCyc_GJJG_1639_MONOMER | -
MNXR32635_i: L-Alanine:2-oxoglutarate aminotransferase | pyruvate + L-glutamate ⇌ 2-oxoglutarate + L-alanine zwitterion | intracellular | 2.6.1.2 | VEA_RS12425 or VEA_RS03935 or ald or VEA_RS15605 | -
MNXR31609_i: L-Glutamate:NADP+ oxidoreductase (transaminating) | H(+) + 2-oxoglutarate + L-glutamine zwitterion + NADPH ⇌ NADP(+) + 2 L-glutamate | intracellular | 1.4.1.13 | gltB or VEA_RS14705 or gltB or VEA_RS14715 or VEA_RS15605 or gdhA or VEA_RS09485 or asnB or MetaCyc_GJJG_3334_MONOMER or MetaCyc_GJJG_2997_MONOMER or MetaCyc_GJJG_2998_MONOMER or MetaCyc_GJJG_2999_MONOMER or MetaCyc_GJJG_3000_MONOMER | -
MNXR31608_i: L-glutamate:NAD+ oxidoreductase (transaminating) | H(+) + NADH(2-) + 2-oxoglutarate + L-glutamine zwitterion ⇌ NAD(+) + 2 L-glutamate | intracellular | 1.4.1.14 | gltB or VEA_RS14705 or gltB or VEA_RS14715 or VEA_RS15605 or gdhA or VEA_RS09485 or asnB | -
MNXR32818_i: L-glutamate:NAD+ oxidoreductase (deaminating) | H2O + NAD(+) + L-glutamate ⇌ H(+) + NADH(2-) + NH4(+) + 2-oxoglutarate | intracellular | 1.4.1.2, 1.4.1.3, 1.4.1.4 | VEA_RS09485 or gdhA or VEA_RS15605 or gltB or VEA_RS14705 or gltB or VEA_RS14715 or MetaCyc_GJJG_1931_MONOMER | -
MNXR33333_i: L-Glutamate:NADP+ oxidoreductase (deaminating) | H2O + NADP(+) + L-glutamate ⇌ H(+) + NH4(+) + 2-oxoglutarate + NADPH | intracellular | 1.4.1.13, 1.4.1.2, 1.4.1.3, 1.4.1.4 | gdhA or VEA_RS15605 or VEA_RS09485 or gltB or VEA_RS14705 or gltB or VEA_RS14715 or MetaCyc_GJJG_3334_MONOMER or MetaCyc_GJJG_3420_MONOMER or MetaCyc_GJJG_2997_MONOMER or MetaCyc_GJJG_2998_MONOMER or MetaCyc_GJJG_2999_MONOMER or MetaCyc_GJJG_3000_MONOMER | -
MNXR30569_i: 4-aminobutanoate:2-oxoglutarate aminotransferase | 4-oxobutanoate + L-glutamate ⇌ 4-aminobutanoate + 2-oxoglutarate | intracellular | 2.6.1.19 | VEA_RS18815 or MetaCyc_GJJG_3704_MONOMER | -
MNXR31600_i: L-glutamate 1-carboxy-lyase (4-aminobutanoate-forming) | H(+) + L-glutamate ⇌ CO(2) + 4-aminobutanoate | intracellular | 4.1.1.15, 4.1.1.19 | panP or MetaCyc_GJJG_2257_MONOMER | -
MNXR22781_i: 4-aminobutyrate transaminase (pyruvate dependent) | 4-oxobutanoate + L-alanine zwitterion ⇌ 4-aminobutanoate + pyruvate | intracellular | 2.6.1.-, 2.6.1.96 | VEA_RS18815 | -
MNXR574_i: L-Alanine:glyoxylate aminotransferase | pyruvate + glycine ⇌ L-alanine zwitterion + glyoxylate | intracellular | 2.6.1.44 | VEA_RS03935 or ald or VEA_RS12425 or MetaCyc_GJJG_816_MONOMER | -
MNXR621_i: L-Alanine:NAD+ oxidoreductase (deaminating) | H2O + L-alanine zwitterion + NAD(+) ⇌ H(+) + NADH(2-) + NH4(+) + pyruvate | intracellular | 1.4.1.1 | ald or VEA_RS03935 or VEA_RS12425 or MetaCyc_GJJG_2379_MONOMER | -
MNXR4909_i: Succinate-semialdehyde:NAD+ oxidoreductase | 2 H(+) + NADH(2-) + succinate(2-) ⇌ 4-oxobutanoate + H2O + NAD(+) | intracellular | 1.2.1.16, 1.2.1.24 | VEA_RS04395 or MetaCyc_GJJG_3703_MONOMER | -
MNXR32068_i: (S)-1-pyrroline-5-carboxylate:NAD+ oxidoreductase | 2 H2O + (S)-1-pyrroline-5-carboxylate + NAD(+) ⇌ H(+) + NADH(2-) + L-glutamate | intracellular | 1.5.1.-, 1.5.1.12 | putA or MetaCyc_GJJG_4092_MONOMER | -
MNXR32767_i: L-Glutamate:ammonia ligase (ADP-forming) | H(+) + L-glutamine zwitterion + ADP + phosphate ⇌ NH4(+) + ATP + L-glutamate | intracellular | 6.3.1.2 | glnA or glsB or MetaCyc_GJJG_297_MONOMER | -
MNXR32746_i: L-Glutamine amidohydrolase | H2O + L-glutamine zwitterion ⇌ NH4(+) + L-glutamate | intracellular | 1.4.1.13, 1.4.7.1, 3.5.1.2, 3.5.1.38, 4.3.3.6, 6.3.5.4, 6.3.5.5 | glsB or glnA or MetaCyc_GJJG_1222_MONOMER or MetaCyc_GJJG_3334_MONOMER or MetaCyc_GJJG_928_MONOMER or MetaCyc_GJJG_2635_MONOMER or MetaCyc_GJJG_2997_MONOMER or MetaCyc_GJJG_2998_MONOMER or MetaCyc_GJJG_2999_MONOMER or MetaCyc_GJJG_3000_MONOMER or MetaCyc_GJJG_3009_MONOMER or MetaCyc_GJJG_3010_MONOMER | -
MNXR32829_i: (S)-1-pyrroline-5-carboxylate:NADP+ oxidoreductase | 2 H2O + (S)-1-pyrroline-5-carboxylate + NADP(+) ⇌ H(+) + NADPH + L-glutamate | intracellular | 1.5.1.12 | putA | -
MNXR37162_i: L-glutamine:D-fructose-6-phosphate isomerase (deaminating) | L-glutamine zwitterion + beta-D-fructofuranose 6-phosphate(2-) ⇌ 2-ammonio-2-deoxy-D-glucopyranose 6-phosphate(1-) + L-glutamate | intracellular | 2.6.1.16 | glmS or nagB or cobB or MetaCyc_GJJG_35_MONOMER | -
MNXR6370_i: Carbon-dioxide:ammonia ligase (ADP-forming,carbamate-phosphorylating) | 3 H(+) + carbamoyl phosphate(2-) + 2 ADP + phosphate ⇌ CO(2) + NH4(+) + H2O + 2 ATP | intracellular | 6.3.4.16 | MetaCyc_GJJG_1222_MONOMER | -
MNXR4910_i: Succinate-semialdehyde:NADP+ oxidoreductase | 2 H(+) + succinate(2-) + NADPH ⇌ 4-oxobutanoate + H2O + NADP(+) | intracellular | 1.2.1.16, 1.2.1.79 | VEA_RS04395 or MetaCyc_GJJG_3703_MONOMER or MetaCyc_GJJG_909_MONOMER | -
MNXR14595_i: L-alanine:oxaloacetate aminotransferase | pyruvate + L-aspartate(1-) ⇌ L-alanine zwitterion + oxaloacetate | intracellular | 2.6.1.12 | VEA_RS03935 or ald or VEA_RS12425 | -
MNXR783_i: L-Citrulline:L-aspartate ligase (AMP-forming) | H(+) + diphosphate(3-) + AMP + (N(omega)-L-arginino)succinate(1-) ⇌ L-citrulline zwitterion + ATP + L-aspartate(1-) | intracellular | 6.3.4.5 | VEA_RS03690 or MetaCyc_GJJG_762_MONOMER | -
MNXR3690_i: N-Acetyl-L-aspartate amidohydrolase | H2O + N-acetyl-L-aspartate(2-) ⇌ acetate + L-aspartate(1-) | intracellular | 3.5.1.15 | MetaCyc_GJJG_3104_MONOMER | -
MNXR782_i: 2-(Nomega-L-arginino)succinate arginine-lyase (fumarate-forming) | L-argininium(1+) + fumarate(2-) ⇌ (N(omega)-L-arginino)succinate(1-) | intracellular | 4.3.2.1 | argH or MetaCyc_GJJG_763_MONOMER | -

Genes: purF, MetaCyc_GJJG_270_MONOMER, MetaCyc_GJJG_1370_MONOMER, purB, MetaCyc_GJJG_2355_MONOMER, VEA_RS18210, VEA_RS03445, MetaCyc_GJJG_3712_MONOMER, MetaCyc_GJJG_712_MONOMER, carB, carA, MetaCyc_GJJG_1222_MONOMER, MetaCyc_GJJG_3009_MONOMER, MetaCyc_GJJG_3010_MONOMER, pyrI, pyrB, MetaCyc_GJJG_876_MONOMER, MetaCyc_GJJG_877_MONOMER, asnB, ansB, ansA, gltB, VEA_RS14705, VEA_RS14715, MetaCyc_GJJG_2635_MONOMER, MetaCyc_GJJG_3713_MONOMER, MetaCyc_GJJG_1403_MONOMER, VEA_RS15540, MetaCyc_GJJG_3165_MONOMER, nadB, VEA_RS15605, VEA_RS12425, MetaCyc_GJJG_2536_MONOMER, MetaCyc_GJJG_3178_MONOMER, MetaCyc_GJJG_3679_MONOMER, MetaCyc_GJJG_1639_MONOMER, VEA_RS03690, MetaCyc_GJJG_762_MONOMER, aspA, MetaCyc_GJJG_650_MONOMER, argH, MetaCyc_GJJG_763_MONOMER, VEA_RS03935, ald, MetaCyc_GJJG_816_MONOMER, MetaCyc_GJJG_2379_MONOMER, VEA_RS04395, MetaCyc_GJJG_3703_MONOMER, MetaCyc_GJJG_909_MONOMER, gdhA, VEA_RS09485, MetaCyc_GJJG_3334_MONOMER, MetaCyc_GJJG_2997_MONOMER, MetaCyc_GJJG_2998_MONOMER, MetaCyc_GJJG_2999_MONOMER, MetaCyc_GJJG_3000_MONOMER, MetaCyc_GJJG_1931_MONOMER, MetaCyc_GJJG_3420_MONOMER, VEA_RS18815, MetaCyc_GJJG_3704_MONOMER, panP, MetaCyc_GJJG_2257_MONOMER, glnA, glsB, MetaCyc_GJJG_297_MONOMER, MetaCyc_GJJG_928_MONOMER, putA, MetaCyc_GJJG_4092_MONOMER, glmS, nagB, cobB, MetaCyc_GJJG_35_MONOMER, MetaCyc_GJJG_3104_MONOMER